AGORA2 Corynebacterium jeddahense JCB: Lysine metabolism
Organism: Corynebacterium jeddahense JCB
5 reactions and 6 genes.

- L-2-Amino-6-oxopimelate → H2O + H+ + 2,3,4,5-Tetrahydrodipicolinate in the cytosol. L-2-Amino-6-oxopimelate conversion to 2,3,4,5-Tetrahydrodipicolinate (spontaneous), no gene assigned.
- H2O + Succinyl-CoA + 2,3,4,5-Tetrahydrodipicolinate → CoA + N-Succinyl-2-L-amino-6-oxoheptanedioate in the cytosol. tetrahydrodipicolinate succinylase (EC 2.3.1.117), encoded by TY08_RS04190 or TY08_RS04175.
- H2O + N-Succinyl-LL-2,6-diaminoheptanedioate → LL-2,6-Diaminoheptanedioate + Succinate in the cytosol. succinyl-diaminopimelate desuccinylase (EC 3.5.1.18), encoded by TY08_RS04195.
- LL-2,6-Diaminoheptanedioate ⇌ meso-2,6-Diaminoheptanedioate in the cytosol. diaminopimelate epimerase (EC 5.1.1.7), encoded by TY08_RS07820.
- meso-2,6-Diaminoheptanedioate + H+ → CO2 + L-lysine in the cytosol. diaminopimelate decarboxylase (EC 4.1.1.20), encoded by TY08_RS08500 or TY08_RS09050.

Genes: TY08_RS08500, TY08_RS09050, TY08_RS07820, TY08_RS04195, TY08_RS04190, TY08_RS04175